Organism: Calyptomena viridis. Proteins placed by automatic annotation (unreviewed entries).

Sub-pathway: dimethylallyl diphosphate from isopentenyl diphosphate
Step 1 of 1: isopentenyl-diphosphate Delta-isomerase (EC 5.3.3.2). Genes: Idi1 (CALVIR_R01972, A0A851CSX7)
  isopentenyl diphosphate = dimethylallyl diphosphate [RHEA:23284]

Pathway: dimethylallyl diphosphate biosynthesis (isoprenoid biosynthesis) in Calyptomena viridis.
